Multi-process regulation > UPR (Unfolded Protein Response) signalling
Setaria italica, MapMan bin assignment (PLAZA 5.0)

Identifier: 27.11
Parent bin: Multi-process regulation
Child terms with annotated genes: Multi-process regulation > UPR (Unfolded Protein Response) signalling > IRE1-bZIP60 pathway (25); Multi-process regulation > UPR (Unfolded Protein Response) signalling > S1P/S2P-bZIP17/28 pathway (6)

Multi-process regulation > UPR (Unfolded Protein Response) signalling > IRE1-bZIP60 pathway (25):
- Seita.J023200
- Seita.8G237400
- Seita.2G074900
- Seita.1G136700
- Seita.4G173800
- Seita.9G190900
- Seita.3G138500
- Seita.5G246800
- Seita.2G075300
- Seita.2G075100
- Seita.2G074800
- Seita.2G074700
- Seita.2G310300
- Seita.9G133400
- Seita.2G074600
- Seita.2G075200
- Seita.J023400
- Seita.3G334000
- Seita.J023300
- Seita.4G212900
- Seita.J023600
- Seita.2G075400
- Seita.1G052000
- Seita.5G147900
- Seita.2G014300

Multi-process regulation > UPR (Unfolded Protein Response) signalling > S1P/S2P-bZIP17/28 pathway (6):
- Seita.1G004500
- Seita.2G411200
- Seita.3G242900
- Seita.4G003300
- Seita.4G061900
- Seita.5G247800
